serine racemization

Organism: Citrullus lanatus subsp. vulgaris cv. Charleston Gray
Source: WatermelonCyc enzyme list, placed on PMN pathways by enzyme name (computationally predicted pathway/genome database)

Identifier: PWY-8140
Pathway class: Other Amino Acid Biosynthesis
Evidence in the reference record: experimental

Reactions in order:
1. L-serine <=> D-serine (EC 5.1.1.10, 5.1.1.18; 5.1.1.18-RXN)
   enzyme: serine racemase, encoded by CLCG01G002850

Genes (1): CLCG01G002850
